Organism: Vibrio anguillarum. Proteins placed by automatic annotation (unreviewed entries).

Sub-pathway: deamido-NAD(+) from nicotinate D-ribonucleotide
Step 1 of 1: nicotinate-nucleotide adenylyltransferase (EC 2.7.7.18). Genes: DYL72_20620 (A0A289GI01)
  nicotinate beta-D-ribonucleotide + ATP + H(+) = deamido-NAD(+) + diphosphate [RHEA:22860]

Sub-pathway: NAD(+) from deamido-NAD(+) (ammonia route)
Step 1 of 1: NAD(+) synthase (EC 6.3.1.5). Genes: nadE (DYL72_20625, A0A290Q776)
  deamido-NAD(+) + NH4(+) + ATP = AMP + diphosphate + NAD(+) + H(+) [RHEA:21188]

Sub-pathway: iminoaspartate from L-aspartate (oxidase route)
Step 1 of 1: L-aspartate oxidase (EC 1.4.3.16). Genes: DYL72_04925 (A0A191W666)
  L-aspartate + O2 = iminosuccinate + H2O2 [RHEA:25876]

Sub-pathway: quinolinate from iminoaspartate
Step 1 of 1: quinolinate synthase (EC 2.5.1.72). Genes: nadA (DYL72_01480, A0A1Q1H7L6)
  iminosuccinate + dihydroxyacetone phosphate = quinolinate + phosphate + 2 H2O + H(+) [RHEA:25888]

Not placed at a step:
Other members. Genes: DYL72_10360 (A0A289G9E4)

Pathway: NAD(+) biosynthesis (cofactor biosynthesis) in Vibrio anguillarum.
